# Redox homeostasis > thiol-based redox regulation > thioredoxin activities > plastidial thioredoxin (WCRKC)

Organism: Capsicum annuum
Source: MapMan bin assignment (PLAZA 5.0)

Genes assigned to this bin (2):
- CAN.G321.39
- CAN.G960.9

Identifier: 10.4.3.9
Parent bin: Redox homeostasis > thiol-based redox regulation > thioredoxin activities
